# Arachidonic acid metabolism - Lagopus muta (rock ptarmigan)
KEGG pathway lmut00590
Organism: Lagopus muta (rock ptarmigan) (Eukaryotes > Animals > Birds > Galliformes)
Genes are placed on KEGG's reference pathway by orthology. The organism may not use every step.
Class: Metabolism > Lipid metabolism

Reactions:
  Phosphatidylcholine <=> Arachidonate. Phosphatidylcholine + H2O <=> 1-Acyl-sn-glycero-3-phosphocholine + Arachidonate (R01317, EC 3.1.1.4). Catalysed by secretory phospholipase A2: PLA2G12A (125692207), PLA2G12B (125693993), 125697849, PLA2G10 (125700965), PLA2G3 (125701885), PLA2G1B (125701908), PROCA1 (125702848), 125703347, 125703348, 125703350, 125703351; phospholipase B1, membrane-associated: PLB1 (125689005); cytosolic phospholipase A2: PLA2G4A (125694020), 125694668, 125694730, 125694734, 125694788, 125695152, 125695153, 125695154, PLA2G4F (125695237), 125695540; calcium-independent phospholipase A2: PLA2G6 (125699940).
  Arachidonate => Prostaglandin G2. Arachidonate + 2 Oxygen <=> Prostaglandin G2 (R01590, EC 1.14.99.1). Catalysed by prostaglandin-endoperoxide synthase 1: PTGS1 (125702459); prostaglandin-endoperoxide synthase 2: PTGS2 (125694021).
  Prostaglandin G2 => Prostaglandin H2. Prostaglandin H2 + Acceptor + H2O <=> Prostaglandin G2 + Reduced acceptor (R00073, EC 1.14.99.1). Catalysed by prostaglandin-endoperoxide synthase 1: PTGS1; prostaglandin-endoperoxide synthase 2: PTGS2.
  Prostaglandin F2alpha => 15-Keto-prostaglandin F2alpha. Prostaglandin F2alpha + NAD+ <=> 15-Keto-prostaglandin F2alpha + NADH + H+ (R02683, EC 1.1.1.141). Catalysed by 15-hydroxyprostaglandin dehydrogenase (NAD): HPGD (125691927).
  Prostaglandin H2 <=> Prostaglandin E2 (R02265, EC 5.3.99.3). Catalysed by microsomal prostaglandin-E synthase 2: PTGES2 (125702445); microsomal prostaglandin-E synthase 1: PTGES (125702729); cytosolic prostaglandin-E synthase: PTGES3 (125685494).
  Prostaglandin E2 => (5Z,13E)-11alpha-Hydroxy-9,15-dioxoprost-5,13-dienoate. Prostaglandin E2 + NAD+ <=> (5Z,13E)-11alpha-Hydroxy-9,15-dioxoprost-5,13-dienoate + NADH + H+ (R02580, EC 1.1.1.141). Catalysed by 15-hydroxyprostaglandin dehydrogenase (NAD): HPGD.
  (5Z,13E)-11alpha-Hydroxy-9,15-dioxoprost-5,13-dienoate => (5Z)-11alpha-Hydroxy-9,15-dioxoprostanoate. (5Z)-11alpha-Hydroxy-9,15-dioxoprostanoate + NAD+ <=> (5Z,13E)-11alpha-Hydroxy-9,15-dioxoprost-5,13-dienoate + NADH + H+ (R04556, EC 1.3.1.48). Catalysed by prostaglandin reductase 3: PTGR3 (125690864); prostaglandin reductase 1: PTGR1 (125687369); prostaglandin reductase 2: PTGR2 (125694808).
  (5Z,13E)-11alpha-Hydroxy-9,15-dioxoprost-5,13-dienoate => (5Z)-11alpha-Hydroxy-9,15-dioxoprostanoate. (5Z)-11alpha-Hydroxy-9,15-dioxoprostanoate + NADP+ <=> (5Z,13E)-11alpha-Hydroxy-9,15-dioxoprost-5,13-dienoate + NADPH + H+ (R04557, EC 1.3.1.48). Catalysed by prostaglandin reductase 3: PTGR3; prostaglandin reductase 1: PTGR1; prostaglandin reductase 2: PTGR2.
  Prostaglandin E2 => Prostaglandin F2alpha. Prostaglandin F2alpha + NADP+ <=> Prostaglandin E2 + NADPH + H+ (R02581, EC 1.1.1.184, 1.1.1.189). Catalysed by carbonyl reductase 1: 125700062.
  Prostaglandin H2 <=> Prostaglandin D2 (R02266, EC 5.3.99.2). Catalysed by prostaglandin-H2 D-isomerase: 125702617; prostaglandin-H2 D-isomerase / glutathione transferase: HPGDS (125691684).
  Prostaglandin H2 <=> Thromboxane A2 (R02268, EC 5.3.99.5). Catalysed by thromboxane-A synthase: TBXAS1 (125700191).
  15(S)-HPETE => (15S)-15-Hydroxy-5,8,11-cis-13-trans-eicosatetraenoate. 2 Glutathione + 15(S)-HPETE <=> Glutathione disulfide + (15S)-15-Hydroxy-5,8,11-cis-13-trans-eicosatetraenoate + H2O (R07035, EC 1.11.1.12). Catalysed by phospholipid-hydroperoxide glutathione peroxidase: GPX4 (125684976).
  15(S)-HPETE <=> 15H-11,12-EETA (R07042, EC 1.14.14.1). Catalysed by cytochrome P450 family 2 subfamily C: 125694067, 125694068, 125694069, 125694070, 125694071; cytochrome P450 family 2 subfamily J: 125692983, 125693898, 125693899.
  15H-11,12-EETA => 11,12,15-THETA. 15H-11,12-EETA + H2O <=> 11,12,15-THETA (R07044, EC 1.14.14.1). Catalysed by cytochrome P450 family 2 subfamily J: 125692983, 125693898, 125693899.
  15(S)-HPETE <=> 11H-14,15-EETA (R07043, EC 1.14.14.1). Catalysed by cytochrome P450 family 2 subfamily C: 125694067, 125694068, 125694069, 125694070, 125694071; cytochrome P450 family 2 subfamily J: 125692983, 125693898, 125693899.
  11H-14,15-EETA => 11,14,15-THETA. 11H-14,15-EETA + H2O <=> 11,14,15-THETA (R07045, EC 1.14.14.1). Catalysed by cytochrome P450 family 2 subfamily J: 125692983, 125693898, 125693899.
  Arachidonate => 5(S)-HPETE. Arachidonate + Oxygen <=> 5(S)-HPETE (R01595, EC 1.13.11.34). Catalysed by arachidonate 5-lipoxygenase: ALOX5 (125692891).
  5(S)-HPETE => Leukotriene A4. 5(S)-HPETE <=> Leukotriene A4 + H2O (R03058, EC 1.13.11.34). Catalysed by arachidonate 5-lipoxygenase: ALOX5.
  Leukotriene A4 => Leukotriene B4. Leukotriene A4 + H2O <=> Leukotriene B4 (R03057, EC 3.3.2.6). Catalysed by leukotriene-A4 hydrolase: LTA4H (125684491).
  Leukotriene B4 => 12-Keto-leukotriene B4. Leukotriene B4 + NAD+ <=> 12-Keto-leukotriene B4 + H+ + NADH (R03863, EC 1.3.1.48). Catalysed by prostaglandin reductase 3: PTGR3; prostaglandin reductase 1: PTGR1; prostaglandin reductase 2: PTGR2.
  Leukotriene B4 => 12-Keto-leukotriene B4. Leukotriene B4 + NADP+ <=> 12-Keto-leukotriene B4 + H+ + NADPH (R03864, EC 1.3.1.48). Catalysed by prostaglandin reductase 3: PTGR3; prostaglandin reductase 1: PTGR1; prostaglandin reductase 2: PTGR2.
  Leukotriene A4 => Leukotriene C4. Leukotriene A4 + Glutathione <=> Leukotriene C4 (R03059, EC 4.4.1.20). Catalysed by leukotriene-C4 synthase: 125700155, 125700212.
  Leukotriene C4 => Leukotriene D4. Leukotriene C4 + H2O <=> Leukotriene D4 + L-Glutamate (R09875, EC 3.4.19.14). Catalysed by gamma-glutamyltranspeptidase / glutathione hydrolase / leukotriene-C4 hydrolase: GGT5 (125701652), GGT1 (125701653).
  5(S)-HPETE => 5(S)-HETE. 2 Glutathione + 5(S)-HPETE <=> Glutathione disulfide + 5(S)-HETE + H2O (R07034, EC 1.11.1.12). Catalysed by phospholipid-hydroperoxide glutathione peroxidase: GPX4.
  12(S)-HPETE => 12(S)-HETE. 2 Glutathione + 12(S)-HPETE <=> Glutathione disulfide + 12(S)-HETE + H2O (R13043, EC 1.11.1.12). Catalysed by phospholipid-hydroperoxide glutathione peroxidase: GPX4.
  Arachidonate => 20-HETE. Arachidonate + [Reduced NADPH---hemoprotein reductase] + Oxygen <=> 20-HETE + [Oxidized NADPH---hemoprotein reductase] + H2O (R07041, EC 1.14.14.80). Catalysed by long-chain fatty acid omega-monooxygenase: 125692192.
  Arachidonate => 19(S)-HETE. Arachidonate + [Reduced NADPH---hemoprotein reductase] + Oxygen <=> 19(S)-HETE + [Oxidized NADPH---hemoprotein reductase] + H2O (R07046, EC 1.14.14.1, 1.14.14.80). Catalysed by cytochrome P450 family 2 subfamily J: 125692983, 125693898, 125693899; long-chain fatty acid omega-monooxygenase: 125692192.
  Arachidonate => 14,15-EET. Arachidonate + Oxygen + NADPH + H+ <=> 14,15-EET + NADP+ + H2O (R07048, EC 1.14.14.1). Catalysed by cytochrome P450 family 2 subfamily C: 125694067, 125694068, 125694069, 125694070, 125694071; cytochrome P450 family 2 subfamily J: 125692983, 125693898, 125693899.
  14,15-EET => 14,15-DHET. 14,15-EET + H2O <=> 14,15-DHET (R07108, EC 3.3.2.10). Catalysed by soluble epoxide hydrolase / lipid-phosphate phosphatase: EPHX2 (125689783).
  Arachidonate => 11,12-EET. Arachidonate + Oxygen + NADPH + H+ <=> 11,12-EET + NADP+ + H2O (R07050, EC 1.14.14.1). Catalysed by cytochrome P450 family 2 subfamily C: 125694067, 125694068, 125694069, 125694070, 125694071; cytochrome P450 family 2 subfamily J: 125692983, 125693898, 125693899.
  11,12-EET => 11,12-DHET. 11,12-EET + H2O <=> 11,12-DHET (R07109, EC 3.3.2.10). Catalysed by soluble epoxide hydrolase / lipid-phosphate phosphatase: EPHX2.
  Arachidonate => 8,9-EET. Arachidonate + Oxygen + NADPH + H+ <=> 8,9-EET + NADP+ + H2O (R07051, EC 1.14.14.1). Catalysed by cytochrome P450 family 2 subfamily C: 125694067, 125694068, 125694069, 125694070, 125694071; cytochrome P450 family 2 subfamily J: 125692983, 125693898, 125693899.
  8,9-EET => 8,9-DHET. 8,9-EET + H2O <=> 8,9-DHET (R07110, EC 3.3.2.10). Catalysed by soluble epoxide hydrolase / lipid-phosphate phosphatase: EPHX2.
  Arachidonate => 5,6-EET. Arachidonate + Oxygen + NADPH + H+ <=> 5,6-EET + NADP+ + H2O (R07052, EC 1.14.14.1). Catalysed by cytochrome P450 family 2 subfamily C: 125694067, 125694068, 125694069, 125694070, 125694071; cytochrome P450 family 2 subfamily J: 125692983, 125693898, 125693899.
  5,6-EET => 5,6-DHET. 5,6-EET + H2O <=> 5,6-DHET (R07111, EC 3.3.2.10). Catalysed by soluble epoxide hydrolase / lipid-phosphate phosphatase: EPHX2.
  Arachidonate => 16(R)-HETE. Arachidonate + Oxygen + NADPH + H+ <=> 16(R)-HETE + NADP+ + H2O (R07054, EC 1.14.14.1). Catalysed by cytochrome P450 family 2 subfamily C: 125694067, 125694068, 125694069, 125694070, 125694071.
